N-glycan metabolism in Ailuropoda melanoleuca
Subsystem of 9646 (GEMsforTrophicLevels), a genome-scale metabolic model of Ailuropoda melanoleuca. It holds 95 reactions and 68 genes.

1. Dolichyl-Diphosphate Phosphohydrolase, EC 3.6.1.43
   dolichyl-diphosphate + H2O => dolichyl-phosphate + H+ + Pi  (cytosol)
   Genes: DOLPP1

2. HMR_7264, EC 2.7.8.15
   dolichyl-phosphate + UDP-N-acetylglucosamine => N-acetyl-D-glucosaminyldiphosphodolichol + UMP  (cytosol)
   Genes: DPAGT1

3. HMR_7265, EC 2.4.1.141
   N-acetyl-D-glucosaminyldiphosphodolichol + UDP-N-acetylglucosamine => H+ + N,N-chitobiosyldiphosphodolichol + UDP  (cytosol)
   Genes: LOC100482253 or ALG14

4. HMR_7266, EC 2.4.1.142
   GDP-mannose + N,N-chitobiosyldiphosphodolichol => beta-D-mannosyldiacetylchitobiosyldiphosphodolichol + GDP + H+  (cytosol)
   Genes: ALG1

5. HMR_7267, EC 2.4.1.132
   beta-D-mannosyldiacetylchitobiosyldiphosphodolichol + GDP-mannose => alpha-D-mannosyl-beta-D-mannosyl-diacetylchitobiosyldiphosphodolichol + GDP + H+  (cytosol)
   Genes: ALG2

6. HMR_7268, EC 2.4.1.257
   alpha-D-mannosyl-beta-D-mannosyl-diacetylchitobiosyldiphosphodolichol + GDP-mannose => G00005 + GDP + H+  (cytosol)
   Genes: ALG2

7. HMR_7269, EC 2.4.1.131
   G00005 + GDP-mannose => G10526 + GDP + H+  (cytosol)
   Genes: ALG11

8. HMR_7270, EC 2.4.1.131
   G10526 + GDP-mannose => G00006 + GDP + H+  (cytosol)
   Genes: ALG11

9. HMR_7271, EC 2.4.1.83
   dolichyl-phosphate + GDP-mannose => dolichyl-phosphate-D-mannose + GDP  (cytosol)
   Genes: (DPM1 and DPM2 and DPM3) or ALG12

10. UDPglucose:Dolichyl-Phosphate Beta-D-Glucosyltransferase (Liver), EC 2.4.1.117
   dolichyl-phosphate + UDP-glucose => UDP + dolichyl-D-glucosyl-phosphate  (cytosol)
   Genes: ALG5
   Evidence: PMID 8280060

11. Dolichyl Beta-D-Glucosyl Phosphate Flippase (Liver)
   dolichyl-D-glucosyl-phosphate [cytosol] => dolichyl-D-glucosyl-phosphate [endoplasmic reticulum]
   Evidence: PMID 12137737

12. HMR_7279, EC 2.4.1.267
   dolichyl-D-glucosyl-phosphate + G00007 => dolichyl-phosphate + G10598 + H+  (endoplasmic reticulum)
   Genes: ALG6

13. HMR_7261, EC 2.4.1.256
   dolichyl-phosphate + H2O => dolichol + Pi  (endoplasmic reticulum)
   Genes: ALG10

14. Dolichol Diffusion, Human (Uterus), EC 3.6.1.43
   dolichol [endoplasmic reticulum] <=> dolichol [cytosol]

15. HMR_7263, EC 2.7.1.108
   CTP + dolichol => CDP + dolichyl-phosphate + H+  (cytosol)
   Genes: DOLK

16. UDPglucose:Dolichyl-Phosphate Beta-D-Glucosyltransferase, EC 2.4.1.117
   dolichyl-phosphate + UDP-glucose => dolichyl-D-glucosyl-phosphate + UDP  (endoplasmic reticulum)
   Genes: ALG5

17. HMR_7280, EC 2.4.1.265
   dolichyl-D-glucosyl-phosphate + G10598 => dolichyl-phosphate + G10599 + H+  (endoplasmic reticulum)
   Genes: ALG8

18. HMR_7281, EC 2.4.1.256
   dolichyl-D-glucosyl-phosphate + G10599 => (Glc)3 (GlcNAc)2 (Man)9 (PP-Dol)1 + dolichyl-phosphate + H+  (endoplasmic reticulum)
   Genes: ALG8 or ALG10

19. HMR_7285, EC 2.4.99.18
   (Glc)3 (GlcNAc)2 (Man)9 (PP-Dol)1 + [protein]-L-asparagine => (alpha-D-Glucosyl)3-(alpha-D-mannosyl)8-beta-D-mannosyl-diacetylchitobiosyl-L-asparagine (protein) + dolichyl-diphosphate + H+  (endoplasmic reticulum)
   Genes: (STT3A and DDOST and RPN2 and RPN1 and DAD1) or (DDOST and TUSC3 and STT3B and RPN2 and RPN1 and DAD1)

20. HMR_7286, EC 3.2.1.106
   (alpha-D-Glucosyl)3-(alpha-D-mannosyl)8-beta-D-mannosyl-diacetylchitobiosyl-L-asparagine (protein) + H2O => (alpha-D-Glucosyl)2-(alpha-D-mannosyl)8-beta-D-mannosyl-diacetylchitobiosyl-L-asparagine (protein) + glucose  (endoplasmic reticulum)
   Genes: MOGS

21. HMR_7287, EC 3.2.1.84
   (alpha-D-Glucosyl)2-(alpha-D-mannosyl)8-beta-D-mannosyl-diacetylchitobiosyl-L-asparagine (protein) + H2O => (alpha-D-Glucosyl)-(alpha-D-mannosyl)8-beta-D-mannosyl-diacetylchitobiosyl-L-asparagine (protein) + glucose  (endoplasmic reticulum)
   Genes: GANAB

22. HMR_7288
   (alpha-D-Glucosyl)-(alpha-D-mannosyl)8-beta-D-mannosyl-diacetylchitobiosyl-L-asparagine (protein) + H2O => glucosyl-(alpha-D-mannosyl)7-beta-D-mannosyl-diacetylchitobiosyl-L-asparagine, isoform C (protein) + mannose  (endoplasmic reticulum)

23. HMR_7291, EC 3.2.1.113
   glucosyl-(alpha-D-mannosyl)7-beta-D-mannosyl-diacetylchitobiosyl-L-asparagine, isoform C (protein) + H2O => glucosyl-(alpha-D-mannosyl)6-beta-D-mannosyl-diacetylchitobiosyl-L-asparagine (protein) + mannose  (endoplasmic reticulum)
   Genes: LOC100467154 or MAN1A2 or MAN1C1 or LOC100478118 or ENSAMEG00000028826

24. HMR_7289, EC 3.2.1.113
   (alpha-D-Glucosyl)-(alpha-D-mannosyl)8-beta-D-mannosyl-diacetylchitobiosyl-L-asparagine (protein) + H2O => glucosyl-(alpha-D-mannosyl)7-beta-D-mannosyl-diacetylchitobiosyl-L-asparagine, isoform B (protein) + mannose  (endoplasmic reticulum)
   Genes: LOC100467154 or MAN1A2 or MAN1C1 or LOC100478118 or ENSAMEG00000028826

25. HMR_7292
   glucosyl-(alpha-D-mannosyl)7-beta-D-mannosyl-diacetylchitobiosyl-L-asparagine, isoform B (protein) + H2O => glucosyl-(alpha-D-mannosyl)6-beta-D-mannosyl-diacetylchitobiosyl-L-asparagine (protein) + mannose  (endoplasmic reticulum)

26. HMR_7290
   (alpha-D-Glucosyl)-(alpha-D-mannosyl)8-beta-D-mannosyl-diacetylchitobiosyl-L-asparagine (protein) + H2O => (alpha-D-mannosyl)8-beta-D-mannosyl-diacetylchitobiosyl-L-asparagine (protein) + glucose  (endoplasmic reticulum)

27. HMR_7293, EC 3.2.1.113
   (alpha-D-mannosyl)8-beta-D-mannosyl-diacetylchitobiosyl-L-asparagine (protein) + H2O => (alpha-D-mannosyl)7-beta-D-mannosyl-diacetylchitobiosyl-L-asparagine, isoform B (protein) + mannose  (endoplasmic reticulum)
   Genes: LOC100467154 or MAN1A2 or MAN1C1 or LOC100478118 or ENSAMEG00000028826

28. HMR_8691
   dolichyl-diphosphate + H2O => dolichyl-phosphate + H+ + Pi  (endoplasmic reticulum)
   Genes: DOLPP1

29. HMR_8692
   dolichyl-D-glucosyl-phosphate + H2O => dolichyl-phosphate + glucose + H+  (endoplasmic reticulum)

30. HMR_7274, EC 2.4.1.258
   dolichyl-phosphate-D-mannose + G00006 => dolichyl-phosphate + G10595 + H+  (endoplasmic reticulum)
   Genes: ALG3

31. HMR_7275, EC 2.4.1.259
   dolichyl-phosphate-D-mannose + G10595 => dolichyl-phosphate + G10596 + H+  (endoplasmic reticulum)
   Genes: (DPM1 and DPM2 and DPM3) or ALG9

32. HMR_7276, EC 2.4.1.260
   dolichyl-phosphate-D-mannose + G10596 => dolichyl-phosphate + G10597 + H+  (endoplasmic reticulum)
   Genes: ALG12 or ALG3

33. HMR_7277, EC 2.4.1.261
   dolichyl-phosphate-D-mannose + G10597 => dolichyl-phosphate + G00007 + H+  (endoplasmic reticulum)
   Genes: ALG9

34. HMR_7301
   (alpha-D-Glucosyl)3-(alpha-D-mannosyl)8-beta-D-mannosyl-diacetylchitobiosyl-L-asparagine (protein) + 4 H2O => (alpha-D-mannosyl)7-beta-D-mannosyl-diacetylchitobiosyl-L-asparagine, isoform A (protein) + 3 glucose + mannose  (Golgi apparatus)

35. HMR_7310, EC 3.2.1.113
   (alpha-D-mannosyl)7-beta-D-mannosyl-diacetylchitobiosyl-L-asparagine, isoform A (protein) + H2O => (alpha-D-mannosyl)6-beta-D-mannosyl-diacetylchitobiosyl-L-asparagine (protein) (A) + mannose  (Golgi apparatus)
   Genes: LOC100467154 or MAN1A2 or MAN1C1 or LOC100478118 or ENSAMEG00000028826

36. HMR_7315, EC 3.2.1.113
   (alpha-D-mannosyl)6-beta-D-mannosyl-diacetylchitobiosyl-L-asparagine (protein) (A) + H2O => (alpha-D-mannosyl)5-beta-D-mannosyl-diacetylchitobiosyl-L-asparagine (protein) (C) + mannose  (Golgi apparatus)
   Genes: LOC100467154 or MAN1A2 or MAN1C1 or LOC100478118 or ENSAMEG00000028826

37. HMR_7320, EC 3.2.1.113
   (alpha-D-mannosyl)5-beta-D-mannosyl-diacetylchitobiosyl-L-asparagine (protein) (C) + H2O => (alpha-D-mannosyl)4-beta-D-mannosyl-diacetylchitobiosyl-L-asparagine (protein) + mannose  (Golgi apparatus)
   Genes: LOC100467154 or MAN1A2 or MAN1C1 or LOC100478118 or ENSAMEG00000028826

38. HMR_7323, EC 2.4.1.101
   (alpha-D-mannosyl)4-beta-D-mannosyl-diacetylchitobiosyl-L-asparagine (protein) + UDP-N-acetylglucosamine => H+ + nm4masn + UDP  (Golgi apparatus)
   Genes: MGAT1

39. HMR_7324, EC 3.2.1.114
   2 H2O + nm4masn => 2 mannose + nm2masn  (Golgi apparatus)
   Genes: MAN2A1 or MAN2A2

40. HMR_7325, EC 2.4.1.143
   nm2masn + UDP-N-acetylglucosamine => H+ + n2m2masn + UDP  (Golgi apparatus)
   Genes: MGAT2

41. HMR_7326, EC 2.4.1.144
   n2m2masn + UDP-N-acetylglucosamine => H+ + n2m2nmasn + UDP  (Golgi apparatus)
   Genes: MGAT3

42. HMR_7327, EC 2.4.1.145
   n2m2masn + UDP-N-acetylglucosamine => G00020 + H+ + UDP  (Golgi apparatus)
   Genes: MGAT4C or MGAT4B or MGAT4A

43. HMR 7328, EC 2.4.1.155
   G00020 + UDP-N-acetylglucosamine => G00021 + H+ + UDP  (Golgi apparatus)
   Genes: MGAT5

44. Alpha-1, 6-Mannosyl-Glycoprotein 4-Beta-N-Acetylglucosaminyltransferase, EC 2.4.1.201
   G00021 + UDP-N-acetylglucosamine => G00022 + H+ + UDP  (Golgi apparatus)
   Genes: MGAT4C
   Evidence: PMID 10570912

45. HMR_7332, EC 2.4.1.68
   GDP-L-fucose + n2m2masn => fn2m2masn + GDP + H+  (Golgi apparatus)
   Genes: FUT8

46. HMR_7333, EC 2.4.1.38
   fn2m2masn + 2 UDP-galactose => 2 H+ + l2fn2m2masn + 2 UDP  (Golgi apparatus)
   Genes: B4GALT2 or B4GALT1 or B4GALT5 or B4GALT3

47. HMR_7334, EC 2.4.99.1
   2 CMP-N-acetylneuraminate + l2fn2m2masn => 2 CMP + 2 H+ + PA6  (Golgi apparatus)
   Genes: ST6GAL1 or ST6GAL2

48. HMR_8693, EC 2.4.1.145
   n2m2masn + UDP-N-acetylglucosamine => H+ + n3m2masn + UDP  (Golgi apparatus)
   Genes: MGAT4C or MGAT4B or MGAT4A

49. HMR_8694, EC 2.4.1.155
   n3m2masn + UDP-N-acetylglucosamine => H+ + n4m2masn + UDP  (Golgi apparatus)
   Genes: MGAT5

50. HMR_8695
   n4m2masn + UDP-N-acetylglucosamine => H+ + n5m2masn + UDP  (Golgi apparatus)

51. HMR_7313, EC 3.2.1.113
   (alpha-D-mannosyl)7-beta-D-mannosyl-diacetylchitobiosyl-L-asparagine, isoform A (protein) + H2O => (alpha-D-mannosyl)6-beta-D-mannosyl-diacetylchitobiosyl-L-asparagine (protein) (C) + mannose  (Golgi apparatus)
   Genes: LOC100467154 or MAN1A2 or MAN1C1 or LOC100478118 or ENSAMEG00000028826

52. HMR_7319, EC 3.2.1.113
   (alpha-D-mannosyl)6-beta-D-mannosyl-diacetylchitobiosyl-L-asparagine (protein) (C) + H2O => (alpha-D-mannosyl)5-beta-D-mannosyl-diacetylchitobiosyl-L-asparagine (protein) (C) + mannose  (Golgi apparatus)
   Genes: LOC100467154 or MAN1A2 or MAN1C1 or LOC100478118 or ENSAMEG00000028826

53. HMR_7302
   (alpha-D-Glucosyl)2-(alpha-D-mannosyl)8-beta-D-mannosyl-diacetylchitobiosyl-L-asparagine (protein) + 3 H2O => (alpha-D-mannosyl)7-beta-D-mannosyl-diacetylchitobiosyl-L-asparagine, isoform A (protein) + 2 glucose + mannose  (Golgi apparatus)

54. HMR_7303
   (alpha-D-Glucosyl)-(alpha-D-mannosyl)8-beta-D-mannosyl-diacetylchitobiosyl-L-asparagine (protein) + 2 H2O => (alpha-D-mannosyl)7-beta-D-mannosyl-diacetylchitobiosyl-L-asparagine, isoform A (protein) + glucose + mannose  (Golgi apparatus)

55. HMR_7304
   glucosyl-(alpha-D-mannosyl)7-beta-D-mannosyl-diacetylchitobiosyl-L-asparagine, isoform C (protein) + 2 H2O => (alpha-D-mannosyl)6-beta-D-mannosyl-diacetylchitobiosyl-L-asparagine (protein) (C) + glucose + mannose  (Golgi apparatus)

56. HMR_7305
   glucosyl-(alpha-D-mannosyl)7-beta-D-mannosyl-diacetylchitobiosyl-L-asparagine, isoform B (protein) + 2 H2O => (alpha-D-mannosyl)6-beta-D-mannosyl-diacetylchitobiosyl-L-asparagine (protein) (B2) + glucose + mannose  (Golgi apparatus)

57. HMR_7317, EC 3.2.1.113
   (alpha-D-mannosyl)6-beta-D-mannosyl-diacetylchitobiosyl-L-asparagine (protein) (B2) + H2O => (alpha-D-mannosyl)5-beta-D-mannosyl-diacetylchitobiosyl-L-asparagine (protein) (B1) + mannose  (Golgi apparatus)
   Genes: LOC100467154 or MAN1A2 or MAN1C1 or LOC100478118 or ENSAMEG00000028826

58. HMR_7321, EC 3.2.1.113
   (alpha-D-mannosyl)5-beta-D-mannosyl-diacetylchitobiosyl-L-asparagine (protein) (B1) + H2O => (alpha-D-mannosyl)4-beta-D-mannosyl-diacetylchitobiosyl-L-asparagine (protein) + mannose  (Golgi apparatus)
   Genes: LOC100467154 or MAN1A2 or MAN1C1 or LOC100478118 or ENSAMEG00000028826

59. HMR_7318, EC 3.2.1.113
   (alpha-D-mannosyl)6-beta-D-mannosyl-diacetylchitobiosyl-L-asparagine (protein) (B2) + H2O => (alpha-D-mannosyl)5-beta-D-mannosyl-diacetylchitobiosyl-L-asparagine (protein) (B2) + mannose  (Golgi apparatus)
   Genes: LOC100467154 or MAN1A2 or MAN1C1 or LOC100478118 or ENSAMEG00000028826

60. HMR_7322, EC 3.2.1.113
   (alpha-D-mannosyl)5-beta-D-mannosyl-diacetylchitobiosyl-L-asparagine (protein) (B2) + H2O => (alpha-D-mannosyl)4-beta-D-mannosyl-diacetylchitobiosyl-L-asparagine (protein) + mannose  (Golgi apparatus)
   Genes: LOC100467154 or MAN1A2 or MAN1C1 or LOC100478118 or ENSAMEG00000028826

61. HMR_7306
   glucosyl-(alpha-D-mannosyl)6-beta-D-mannosyl-diacetylchitobiosyl-L-asparagine (protein) + 2 H2O => (alpha-D-mannosyl)5-beta-D-mannosyl-diacetylchitobiosyl-L-asparagine (protein) (B1) + glucose + mannose  (Golgi apparatus)

62. HMR_7308, EC 3.2.1.113
   (alpha-D-mannosyl)8-beta-D-mannosyl-diacetylchitobiosyl-L-asparagine (protein) + H2O => (alpha-D-mannosyl)7-beta-D-mannosyl-diacetylchitobiosyl-L-asparagine, isoform A (protein) + mannose  (Golgi apparatus)
   Genes: LOC100467154 or MAN1A2 or MAN1C1 or LOC100478118 or ENSAMEG00000028826

63. HMR_7309, EC 3.2.1.113
   (alpha-D-mannosyl)8-beta-D-mannosyl-diacetylchitobiosyl-L-asparagine (protein) + H2O => (alpha-D-mannosyl)7-beta-D-mannosyl-diacetylchitobiosyl-L-asparagine, isoform C (protein) + mannose  (Golgi apparatus)
   Genes: LOC100467154 or MAN1A2 or MAN1C1 or LOC100478118 or ENSAMEG00000028826

64. HMR_7314, EC 3.2.1.113
   (alpha-D-mannosyl)7-beta-D-mannosyl-diacetylchitobiosyl-L-asparagine, isoform C (protein) + H2O => (alpha-D-mannosyl)6-beta-D-mannosyl-diacetylchitobiosyl-L-asparagine (protein) (C) + mannose  (Golgi apparatus)
   Genes: LOC100467154 or MAN1A2 or MAN1C1 or LOC100478118 or ENSAMEG00000028826

65. HMR_7311, EC 3.2.1.113
   (alpha-D-mannosyl)7-beta-D-mannosyl-diacetylchitobiosyl-L-asparagine, isoform B (protein) + H2O => (alpha-D-mannosyl)6-beta-D-mannosyl-diacetylchitobiosyl-L-asparagine (protein) (B1) + mannose  (Golgi apparatus)
   Genes: LOC100467154 or MAN1A2 or MAN1C1 or LOC100478118 or ENSAMEG00000028826

66. HMR_7316, EC 3.2.1.113
   (alpha-D-mannosyl)6-beta-D-mannosyl-diacetylchitobiosyl-L-asparagine (protein) (B1) + H2O => (alpha-D-mannosyl)5-beta-D-mannosyl-diacetylchitobiosyl-L-asparagine (protein) (B1) + mannose  (Golgi apparatus)
   Genes: LOC100467154 or MAN1A2 or MAN1C1 or LOC100478118 or ENSAMEG00000028826

67. HMR_7312, EC 3.2.1.113
   (alpha-D-mannosyl)7-beta-D-mannosyl-diacetylchitobiosyl-L-asparagine, isoform B (protein) + H2O => (alpha-D-mannosyl)6-beta-D-mannosyl-diacetylchitobiosyl-L-asparagine (protein) (B2) + mannose  (Golgi apparatus)
   Genes: LOC100467154 or MAN1A2 or MAN1C1 or LOC100478118 or ENSAMEG00000028826

68. HMR_7580, EC 3.2.1.51
   H2O + PA6 => 6-deoxy-L-galactose + de-Fuc form of PA6  (extracellular)
   Genes: FUCA1 or FUCA2

69. HMR_7582, EC 3.2.1.51
   H2O + PA6 => 6-deoxy-L-galactose + de-Fuc form of PA6  (lysosome)
   Genes: FUCA1 or FUCA2

70. HMR_7574, EC 3.5.1.26
   de-Fuc form of PA6 + H2O => [protein]-L-asparagine + de-Fuc form of PA6 (wo peptide linkage)  (lysosome)
   Genes: AGA

71. HMR_7575, EC 3.2.1.96
   de-Fuc form of PA6 (wo peptide linkage) + H2O => de-Fuc, GlcNAc removed PA6 (wo peptide linkage) + N-acetylglucosamine  (lysosome)
   Genes: ENGASE

72. HMR_7576, EC 3.4.16.5, 3.2.1.18, 3.2.1.23
   de-Fuc, GlcNAc removed PA6 (wo peptide linkage) + 2 H2O => l2n2m2mn + 2 N-acetylneuraminate  (lysosome)
   Genes: CTSA or NEU1 or NEU4 or NEU2 or NEU3 or GLB1

73. HMR_7577, EC 3.1.6.4, 3.2.1.18, 3.2.1.23, 3.4.16.5
   2 H2O + l2n2m2mn => 2 galactose + n2m2mn  (lysosome)
   Genes: ENSAMEG00000000312 and CTSA and NEU1 and GLB1

74. HMR_7578, EC 3.2.1.52
   2 H2O + n2m2mn => (alpha-D-mannosyl)2-beta-D-mannosyl-N-acetylglucosamine + 2 N-acetylglucosamine  (lysosome)
   Genes: HEXB or HEXD or HEXA

75. HMR_7428, EC 3.2.1.24
   (alpha-D-mannosyl)2-beta-D-mannosyl-N-acetylglucosamine + 2 H2O => beta-1,4-mannose-N-acetylglucosamine + 2 mannose  (lysosome)
   Genes: MAN2C1 or MAN2B1

76. HMR_7429, EC 3.2.1.25
   beta-1,4-mannose-N-acetylglucosamine + H2O => mannose + N-acetylglucosamine  (lysosome)
   Genes: MANBA

77. HMR_7585, EC 3.5.1.26
   H2O + n2m2nmasn => [protein]-L-asparagine + n2m2nm  (lysosome)
   Genes: AGA

78. HMR_7586
   H2O + n2m2nm => n2m2nmn + N-acetylglucosamine  (lysosome)
   Genes: ENGASE

79. HMR_7587, EC 3.2.1.52
   3 H2O + n2m2nmn => (alpha-D-mannosyl)2-beta-D-mannosyl-N-acetylglucosamine + 3 N-acetylglucosamine  (lysosome)
   Genes: HEXB or HEXD or HEXA

80. Alpha-Mannosidase, EC 3.2.1.24
   2 H2O + (alpha-D-mannosyl)2-beta-D-mannosyl-N-acetylglucosamine => 2 mannose + beta-1,4-mannose-N-acetylglucosamine  (cytosol)
   Genes: MAN2C1

81. Endo-Beta-N-Acetylglucosaminidase, EC 3.2.1.96
   H2O + de-Fuc form of PA6 (wo peptide linkage) => N-acetylglucosamine + de-Fuc, GlcNAc removed PA6 (wo peptide linkage)  (cytosol)
   Genes: ENGASE
   Evidence: PMID 12114544

82. Sialidase, EC 3.2.1.18
   2 H2O + de-Fuc, GlcNAc removed PA6 (wo peptide linkage) => 2 N-acetylneuraminate + l2n2m2mn  (cytosol)
   Genes: NEU4 or NEU2
   Evidence: PMID 10191093

83. Endo-Beta-N-Acetylglucosaminidase, EC 3.2.1.96
   H2O + n2m2nm => N-acetylglucosamine + n2m2nmn  (cytosol)
   Genes: ENGASE
   Evidence: PMID 12114544

84. Endomannosidase (Glc1Man-Producing), Golgi Apparatus
   (alpha-D-Glucosyl)-(alpha-D-mannosyl)8-beta-D-mannosyl-diacetylchitobiosyl-L-asparagine (protein) + H2O => (alpha-D-mannosyl)7-beta-D-mannosyl-diacetylchitobiosyl-L-asparagine, isoform A (protein) + Glucose-1,3-Mannose Oligosaccharide  (Golgi apparatus)
   Evidence: PMID 11007802, 12770767

85. Endomannosidase (Glc2Man-Producing), Golgi Apparatus, EC 3.2.1.96
   (alpha-D-Glucosyl)2-(alpha-D-mannosyl)8-beta-D-mannosyl-diacetylchitobiosyl-L-asparagine (protein) + H2O => (alpha-D-mannosyl)7-beta-D-mannosyl-diacetylchitobiosyl-L-asparagine, isoform A (protein) + (2)[Glucose-1,3]-Mannose Oligosaccharide  (Golgi apparatus)
   Evidence: PMID 11007802, 12770767

86. Endomannosidase (Glc3Man-Producing), Golgi Apparatus, EC 3.2.1.96
   (alpha-D-Glucosyl)3-(alpha-D-mannosyl)8-beta-D-mannosyl-diacetylchitobiosyl-L-asparagine (protein) + H2O => (alpha-D-mannosyl)7-beta-D-mannosyl-diacetylchitobiosyl-L-asparagine, isoform A (protein) + Glucose-1,2-(2)[Glucose-1,3]-Mannose Oligosaccharide  (Golgi apparatus)
   Evidence: PMID 11007802, 12770767

87. Endomannosidase (M6Masnc-Producing), Golgi Apparatus, EC 3.2.1.96
   glucosyl-(alpha-D-mannosyl)7-beta-D-mannosyl-diacetylchitobiosyl-L-asparagine, isoform C (protein) + H2O => (alpha-D-mannosyl)6-beta-D-mannosyl-diacetylchitobiosyl-L-asparagine (protein) (C) + Glucose-1,3-Mannose Oligosaccharide  (Golgi apparatus)
   Evidence: PMID 11007802

88. Endomannosidase (M6Masnb2-Producing), Golgi Apparatus, EC 3.2.1.96
   glucosyl-(alpha-D-mannosyl)7-beta-D-mannosyl-diacetylchitobiosyl-L-asparagine, isoform B (protein) + H2O => (alpha-D-mannosyl)6-beta-D-mannosyl-diacetylchitobiosyl-L-asparagine (protein) (B2) + Glucose-1,3-Mannose Oligosaccharide  (Golgi apparatus)

89. Endomannosidase (M5Masnb1-Producing), Golgi Apparatus, EC 3.2.1.96
   glucosyl-(alpha-D-mannosyl)6-beta-D-mannosyl-diacetylchitobiosyl-L-asparagine (protein) + H2O => (alpha-D-mannosyl)5-beta-D-mannosyl-diacetylchitobiosyl-L-asparagine (protein) (B1) + Glucose-1,3-Mannose Oligosaccharide  (Golgi apparatus)

90. (2E, 6E)-Farnesyl Diphosphate Synthase, EC 2.5.1.10
   PPi + trans,trans,cis-geranyl-geranyl-pp <=> dimethylallyl-PP + farnesyl-PP  (cytosol)
   Genes: FDPS or GGPS1
   Evidence: PMID 9741684, 9054372

91. Farnesyltranstransferase (Trans, Trans, Cis-Geranylgeranyl Diphosphate-Generating), EC 6.3.2.17
   farnesyl-PP + isopentenyl-pPP => PPi + trans,trans,cis-geranyl-geranyl-pp  (cytosol)

92. HMR_7254, EC 2.5.1.87
   16 isopentenyl-pPP + trans,trans,cis-geranyl-geranyl-pp => dehydrodolichol-diphosphate + 16 PPi  (cytosol)
   Genes: DHDDS

93. HMR_7258
   dehydrodolichol-diphosphate + H2O => dehydrodolichol-phosphate + H+ + Pi  (cytosol)

94. HMR_7259
   dehydrodolichol-phosphate + H2O => dehydrodolichol + Pi  (cytosol)

95. HMR_7260
   dehydrodolichol + H+ + NADPH => dolichol + NADP+  (cytosol)

Genes: FDPS, GGPS1, DHDDS, DOLPP1, ALG10, DOLK, DPAGT1, LOC100482253, ALG14, ALG1, ALG2, ALG11, DPM1, DPM2, DPM3, ALG12, ALG3, ALG9, ALG5, ALG6, ALG8, STT3A, DDOST, RPN2, RPN1, DAD1, TUSC3, STT3B, MOGS, GANAB, LOC100467154, MAN1A2, MAN1C1, LOC100478118, ENSAMEG00000028826, MGAT1, MAN2A1, MAN2A2, MGAT2, MGAT3, MGAT4C, MGAT4B, MGAT4A, MGAT5, FUT8, B4GALT2, B4GALT1, B4GALT5, B4GALT3, ST6GAL1, ST6GAL2, MAN2C1, MAN2B1, MANBA, AGA, ENGASE, CTSA, NEU1, NEU4, NEU2, NEU3, GLB1, ENSAMEG00000000312, HEXB, HEXD, HEXA, FUCA1, FUCA2